Inppl1
Organism: Rattus norvegicus (translated from human by orthology)
Identifier: A0A1B0GWM0

Regulation collected from pathway and interaction resources:
1. Src (Proto-oncogene tyrosine-protein kinase Src) activates Inppl1 [Adhesome, HPRD, HPRD-phos, Li2012, PhosphoPoint, PhosphoSite, SIGNOR, Wang, dbPTM, iPTMnet, phosphoELM; PMID 12235291, 16497976, 17389395, 18669648, 19901323, 12522270, 15592455, 17081983, 11349134, 15951569, 18083107, 19534553]
2. Abl1 acts on Inppl1 [Adhesome, HPRD, PhosphoPoint, SPIKE, Wang; PMID 10194451, 19380743, 16858728, 20841568]
3. Egfr acts on Inppl1 [BEL-Large-Corpus, CancerCellMap, HINT, HPRD, NetPath, PhosphoPoint, SPIKE, Wang; PMID 11349134, 22973453, 31585087, 15951569]
4. Met acts on Inppl1 [HINT, HPRD, Lit-BM-17, PhosphoPoint, Wang; PMID 15735664, 19713535, 24728074]
5. Csf1r acts on Inppl1 [HPRD, PhosphoPoint; PMID 15735664]
6. E2f4 regulates transcription of Inppl1 [HTRIdb; PMID 17531812]
7. Pbx1 induces transcription of Inppl1 [ExTRI, Pavlidis2021; PMID 24052111]
8. Pknox1 induces transcription of Inppl1 [ExTRI, Pavlidis2021; PMID 24052111]
9. Binding partners, no direction known: A0A8I5ZQ88 [DIP, HINT; PMID 22244754]; A6HJL6 [Cui2007, Wang]; A6I681 [Cui2007, Wang]; Bcar1 [Adhesome, HPRD, Lit-BM-17; PMID 11158326]; Cbl [Adhesome, HPRD, Wang; PMID 12504111, 15668240, 19380743, 19880507]; Cox5b [Cui2007, Wang]; F1LTG5 [Cui2007, Wang]; Flna [Adhesome, Wang; PMID 15557176]; Flnc [HPRD, Lit-BM-17; PMID 11739414]; Grap [SPIKE, Wang; PMID 15456754]; Grb2 [Adhesome, HINT, SPIKE, Wang; PMID 19380743, 21706016, 15456754]; Inppl1 [HINT, NetPath; PMID 22330088, 24704254, 28792888, 33724834, 11349134, 19825976]; Itsn1 [DOMINO, IntAct, Lit-BM-17, SPIKE; PMID 18692052]; Smad3 [Cui2007, Wang]; Sorbs1 [Adhesome, HPRD, Lit-BM-17, SPIKE, Wang; PMID 12504111]; Sorbs3 [Adhesome, HPRD, Lit-BM-17, Wang; PMID 16302969]